MapMan bin: RNA biosynthesis > RNA polymerase II-dependent transcription > transcription co-activation > MEDIATOR complex > head module > component MED20
Species: Carica papaya
Database: MapMan bin assignment (PLAZA 5.0)
Identifier: 15.3.4.4.1.7
Parent bin: RNA biosynthesis > RNA polymerase II-dependent transcription > transcription co-activation > MEDIATOR complex > head module

Genes assigned to this bin (1):
- Cpa.g.sc280.6
